# Polyketide sugar unit biosynthesis - Acidithiobacillus ferrianus
KEGG pathway afh00523
Organism: Acidithiobacillus ferrianus (Prokaryotes > Bacteria > other Pseudomonadota > Acidithiobacillus)
Projected from a reference pathway through KEGG orthologs, so not all of it need apply to this organism.
Only part of this genome's gene assignments is listed here.
Class: Metabolism > Metabolism of terpenoids and polyketides

## dTDP-L-Rha biosynthesis, Glc-1P => dTDP-L-Rha (module M00793, complete in this genome)
1) D-Glucose 1-phosphate => dTDP-glucose. dTTP + D-Glucose 1-phosphate <=> Diphosphate + dTDP-glucose (R02328, EC 2.7.7.24). Catalysed by glucose-1-phosphate thymidylyltransferase: rfbA (GL267_003725).
2) dTDP-glucose => dTDP-4-oxo-6-deoxy-D-glucose. dTDP-glucose <=> dTDP-4-oxo-6-deoxy-D-glucose + H2O (R06513, EC 4.2.1.46). Catalysed by dTDP-glucose 4,6-dehydratase: rfbB (GL267_003700).
3) dTDP-4-oxo-6-deoxy-D-glucose <=> dTDP-4-dehydro-beta-L-rhamnose (R06514, EC 5.1.3.13). Catalysed by dTDP-4-dehydrorhamnose 3,5-epimerase: rfbC (GL267_000670), rfbC (GL267_003720).
4) dTDP-4-dehydro-beta-L-rhamnose => dTDP-L-rhamnose. dTDP-L-rhamnose + NADP+ <=> dTDP-4-dehydro-beta-L-rhamnose + NADPH + H+ (R02777, EC 1.1.1.133). Catalysed by dTDP-4-dehydrorhamnose reductase: rfbD (GL267_003705).

## Modules complete in this genome
- dTDP-L-Rha biosynthesis, Glc-1P => dTDP-L-Rha (M00793)
